Prephenate biosynthesis in Puccinia graminis f. sp. tritici

Class: Metabolic intermediate biosynthesis. Proteins placed by automatic annotation (unreviewed entries).

Sub-pathway: prephenate from chorismate
Step 1 of 1: chorismate mutase (EC 5.4.99.5). Genes: ARO7_1 (PGT21_020462, A0A5B0LMC9), ARO7_2 (PGT21_020896, A0A5B0NCX3)
  chorismate = prephenate [RHEA:13897]
